Organism: Aliicoccus persicus. Proteins placed by automatic annotation (unreviewed entries).

Sub-pathway: glycine from L-serine
Step 1 of 1: glycine hydroxymethyltransferase (EC 2.1.2.1). Genes: glyA (SAMN05192557_1550, A0A662Z6J9)
  (6R)-5,10-methylene-5,6,7,8-tetrahydrofolate + glycine + H2O = (6S)-5,6,7,8-tetrahydrofolate + L-serine [RHEA:15481]

Pathway: glycine biosynthesis (amino-acid biosynthesis) in Aliicoccus persicus.
